A KEGG organism pathway
Organism: Faecalibacterium taiwanense (Prokaryotes > Bacteria > Clostridia > Faecalibacterium)
Derived from the reference map by orthology, which does not show that the pathway is active here.
Only part of this genome's gene assignments is listed here.

[Reactions]
  5-Amino-6-(1-D-ribitylamino)uracil + L-3,4-Dihydroxybutan-2-one 4-phosphate => 6,7-Dimethyl-8-(D-ribityl)lumazine. 5-Amino-6-(1-D-ribitylamino)uracil + L-3,4-Dihydroxybutan-2-one 4-phosphate <=> 6,7-Dimethyl-8-(D-ribityl)lumazine + 2 H2O + Orthophosphate (R04457, EC 2.5.1.78). Catalysed by 6,7-dimethyl-8-ribityllumazine synthase: ribE (PXT33_002795).
  Prenol => Dimethylallyl phosphate. Prenol + ATP <=> Dimethylallyl phosphate + ADP (R12897, EC 2.7.1.-). Catalysed by hydroxyethylthiazole kinase: thiM (PXT33_011650).

Name of this pathway: Riboflavin metabolism - Faecalibacterium taiwanense
KEGG pathway ftk00740
Class: Metabolism > Metabolism of cofactors and vitamins
